Vesicle trafficking > post-Golgi trafficking > clathrin coated vesicle (CCV) machinery > CCV plasma membrane detachment > dynamin (DRP2)
Oryza sativa ssp. indica, MapMan bin assignment (PLAZA 5.0)

Identifier: 22.3.1.9.1
Parent bin: Vesicle trafficking > post-Golgi trafficking > clathrin coated vesicle (CCV) machinery > CCV plasma membrane detachment

Genes assigned to this bin (3):
- OsR498G0204736200.01
- OsR498G0611996700.01
- OsR498G0816110300.01
